A KEGG organism pathway
Organism: Chamaea fasciata (wrentit) (Eukaryotes > Animals > Birds > Passeriformes)
Genes are placed on KEGG's reference pathway by orthology. The organism may not use every step.
Only part of this genome's gene assignments is listed here.

[Genes]
- ITGB1 (136298926): integrin beta 1 [K05719]
- ITGA2 (136288234): integrin alpha 2 [K06481]

Name of this pathway: Virion - Rotavirus - Chamaea fasciata (wrentit)
KEGG pathway cfai03271
Class: Genetic Information Processing > Information processing in viruses
